Butanoate metabolism - Spongiibacter sp. IMCC21906
KEGG pathway spoi00650
Organism: Spongiibacter sp. IMCC21906 (Prokaryotes > Bacteria > other Gammaproteobacteria > Spongiibacter)
The steps and any description are KEGG's general ones. This genome's genes are matched to them by orthology.
Class: Metabolism > Carbohydrate metabolism

Reactions:
- Acetyl-CoA <=> Acetoacetyl-CoA. 2 Acetyl-CoA <=> CoA + Acetoacetyl-CoA (R00238, EC 2.3.1.9). Catalysed by acetyl-CoA C-acetyltransferase: IMCC21906_01560, IMCC21906_01379, IMCC21906_02723, IMCC21906_02729, IMCC21906_01015.
- Succinate semialdehyde => Succinate. Succinate semialdehyde + NAD+ + H2O <=> Succinate + NADH + H+ (R00713, EC 1.2.1.16). Catalysed by succinate-semialdehyde dehydrogenase / glutarate-semialdehyde dehydrogenase: IMCC21906_03069, IMCC21906_00006.
- Succinate semialdehyde => Succinate. Succinate semialdehyde + NADP+ + H2O <=> Succinate + NADPH + H+ (R00714, EC 1.2.1.16, 1.2.1.79). Catalysed by succinate-semialdehyde dehydrogenase / glutarate-semialdehyde dehydrogenase: IMCC21906_03069, IMCC21906_00006.
- Succinate <=> Fumarate. Quinone + Succinate <=> Hydroquinone + Fumarate (R02164, EC 1.3.5.1). Catalysed by succinate dehydrogenase flavoprotein subunit: IMCC21906_02218; succinate dehydrogenase iron-sulfur subunit: IMCC21906_02217; succinate dehydrogenase cytochrome b subunit: IMCC21906_02220; succinate dehydrogenase membrane anchor subunit: IMCC21906_02219.
- Pyruvate => (S)-2-Acetolactate. (S)-2-Acetolactate + CO2 <=> 2 Pyruvate (R00226, EC 2.2.1.6). Catalysed by acetolactate synthase I/II/III large subunit: IMCC21906_01310; acetolactate synthase I/III small subunit: IMCC21906_01311.
- Pyruvate => Acetyl-CoA. 2 Reduced ferredoxin + Acetyl-CoA + CO2 + 2 H+ <=> 2 Oxidized ferredoxin + Pyruvate + CoA (R01196, EC 1.2.7.11). Catalysed by 2-oxoglutarate/2-oxoacid ferredoxin oxidoreductase subunit alpha: IMCC21906_01459; 2-oxoglutarate/2-oxoacid ferredoxin oxidoreductase subunit beta: IMCC21906_01460.
- Butanal => Butanoyl-CoA. Butanal + CoA + NAD+ <=> Butanoyl-CoA + NADH + H+ (R01172, EC 1.2.1.10, 1.2.1.87). Catalysed by acetaldehyde/propanal dehydrogenase: IMCC21906_00396, IMCC21906_02715.
- Crotonoyl-CoA => Butanoyl-CoA. Butanoyl-CoA + NAD+ <=> Crotonoyl-CoA + NADH + H+ (R01171, EC 1.3.1.44). Catalysed by enoyl-[acyl-carrier protein] reductase / trans-2-enoyl-CoA reductase (NAD+): IMCC21906_01538.
- Crotonoyl-CoA <=> (S)-3-Hydroxybutanoyl-CoA. (S)-3-Hydroxybutanoyl-CoA <=> Crotonoyl-CoA + H2O (R03026, EC 4.2.1.17). Catalysed by 3-hydroxyacyl-CoA dehydrogenase / enoyl-CoA hydratase / 3-hydroxybutyryl-CoA epimerase: IMCC21906_01386; 3-hydroxyacyl-CoA dehydrogenase / enoyl-CoA hydratase / 3-hydroxybutyryl-CoA epimerase / enoyl-CoA isomerase: IMCC21906_02146.
- (S)-3-Hydroxybutanoyl-CoA <=> Acetoacetyl-CoA. (S)-3-Hydroxybutanoyl-CoA + NAD+ <=> Acetoacetyl-CoA + NADH + H+ (R01975, EC 1.1.1.35). Catalysed by 3-hydroxyacyl-CoA dehydrogenase / enoyl-CoA hydratase / 3-hydroxybutyryl-CoA epimerase: IMCC21906_01386; 3-hydroxyacyl-CoA dehydrogenase / enoyl-CoA hydratase / 3-hydroxybutyryl-CoA epimerase / enoyl-CoA isomerase: IMCC21906_02146.
- (S)-3-Hydroxybutanoyl-CoA <=> (R)-3-Hydroxybutanoyl-CoA (R03276, EC 5.1.2.3). Catalysed by 3-hydroxyacyl-CoA dehydrogenase / enoyl-CoA hydratase / 3-hydroxybutyryl-CoA epimerase: IMCC21906_01386; 3-hydroxyacyl-CoA dehydrogenase / enoyl-CoA hydratase / 3-hydroxybutyryl-CoA epimerase / enoyl-CoA isomerase: IMCC21906_02146.

Compounds on the reference map, across all species:
Pyruvate; Acetyl-CoA; L-Glutamate; 2-Oxoglutarate; Succinate; Succinyl-CoA; Fumarate; Methanol; Butanoyl-CoA; Acetoacetate; Acetone; Succinate semialdehyde; Butanoic acid; Acetoacetyl-CoA; 4-Aminobutanoate; (S)-3-Hydroxy-3-methylglutaryl-CoA; (R)-Malate; Diacetyl; (R)-Acetoin; Crotonoyl-CoA; 4-Hydroxybutanoic acid; (R)-3-Hydroxybutanoate; (S)-3-Hydroxybutanoyl-CoA; Maleic acid; Butanal; (S)-Acetoin; Propan-2-ol; Vinylacetyl-CoA; Glutaconyl-1-CoA; Butanoylphosphate; 2-Hydroxyglutarate; (R,R)-Butane-2,3-diol; (S,S)-Butane-2,3-diol; 2-Hydroxyglutaryl-CoA; (R)-3-Hydroxybutanoyl-CoA; (R)-3-((R)-3-Hydroxybutanoyloxy)butanoate; (S)-2-Acetolactate; 1-Butanol; Poly-beta-hydroxybutyrate; 3-Butynoate; 3-Butyn-1-al; 3-Butyn-1-ol; 4-Hydroxybutyryl-CoA; Methyl acetate; meso-2,3-Butanediol; Propane; Butane

Related pathways:
- Glycolysis / Gluconeogenesis; Citrate cycle (TCA cycle); Alanine, aspartate and glutamate metabolism; Arginine and proline metabolism; Pyruvate metabolism; Vitamin B6 metabolism
